Pathway: Lipopolysaccharide biosynthesis - Pantoea alfalfae
KEGG pathway palf00540
Organism: Pantoea alfalfae (Prokaryotes > Bacteria > Enterobacteria > Pantoea)
The steps and any description are KEGG's general ones. This genome's genes are matched to them by orthology.
Class: Metabolism > Glycan biosynthesis and metabolism

[KDO2-lipid A biosynthesis, Raetz pathway, LpxL-LpxM type (module M00060, complete in this genome)]
Step 1: UDP-N-acetyl-alpha-D-glucosamine => UDP-3-O-(3-hydroxytetradecanoyl)-N-acetylglucosamine. (3R)-3-Hydroxytetradecanoyl-[acyl-carrier protein] + UDP-N-acetyl-alpha-D-glucosamine <=> Acyl-carrier protein + UDP-3-O-(3-hydroxytetradecanoyl)-N-acetylglucosamine (R04567, EC 2.3.1.129). Catalysed by UDP-N-acetylglucosamine acyltransferase: lpxA (K6R05_15115).
Step 2: UDP-3-O-(3-hydroxytetradecanoyl)-N-acetylglucosamine => UDP-3-O-(3-hydroxytetradecanoyl)-D-glucosamine. UDP-3-O-(3-hydroxytetradecanoyl)-N-acetylglucosamine + H2O <=> UDP-3-O-(3-hydroxytetradecanoyl)-D-glucosamine + Acetate (R04587, EC 3.5.1.108). Catalysed by UDP-3-O-[3-hydroxymyristoyl] N-acetylglucosamine deacetylase: lpxC (K6R05_15540).
Step 3: UDP-3-O-(3-hydroxytetradecanoyl)-D-glucosamine => UDP-2,3-bis(3-hydroxytetradecanoyl)glucosamine. UDP-3-O-(3-hydroxytetradecanoyl)-D-glucosamine + (3R)-3-Hydroxytetradecanoyl-[acyl-carrier protein] <=> UDP-2,3-bis(3-hydroxytetradecanoyl)glucosamine + Acyl-carrier protein (R04550, EC 2.3.1.191). Catalysed by UDP-3-O-[3-hydroxymyristoyl] glucosamine N-acyltransferase: lpxD (K6R05_15125).
Step 4: UDP-2,3-bis(3-hydroxytetradecanoyl)glucosamine => Lipid X. UDP-2,3-bis(3-hydroxytetradecanoyl)glucosamine + H2O <=> UMP + Lipid X (R04549, EC 3.6.1.54). Catalysed by UDP-2,3-diacylglucosamine hydrolase: lpxH (K6R05_14000).
Step 5: UDP-2,3-bis(3-hydroxytetradecanoyl)glucosamine + Lipid X => Lipid A disaccharide. UDP-2,3-bis(3-hydroxytetradecanoyl)glucosamine + Lipid X <=> UDP + Lipid A disaccharide (R04606, EC 2.4.1.182). Catalysed by lipid-A-disaccharide synthase: lpxB (K6R05_15110).
Step 6: Lipid A disaccharide => 2,3,2'3'-Tetrakis(3-hydroxytetradecanoyl)-D-glucosaminyl-1,6-beta-D-glucosamine 1,4'-bisphosphate. ATP + Lipid A disaccharide <=> ADP + 2,3,2'3'-Tetrakis(3-hydroxytetradecanoyl)-D-glucosaminyl-1,6-beta-D-glucosamine 1,4'-bisphosphate (R04657, EC 2.7.1.130). Catalysed by tetraacyldisaccharide 4'-kinase: lpxK (K6R05_12535).
Step 7: 2,3,2'3'-Tetrakis(3-hydroxytetradecanoyl)-D-glucosaminyl-1,6-beta-D-glucosamine 1,4'-bisphosphate => 3-Deoxy-D-manno-octulosonyl-lipid IV(A). 2,3,2'3'-Tetrakis(3-hydroxytetradecanoyl)-D-glucosaminyl-1,6-beta-D-glucosamine 1,4'-bisphosphate + CMP-3-deoxy-D-manno-octulosonate <=> 3-Deoxy-D-manno-octulosonyl-lipid IV(A) + CMP (R04658, EC 2.4.99.12). Catalysed by 3-deoxy-D-manno-octulosonic-acid transferase: waaA (K6R05_00625).
Step 8: 3-Deoxy-D-manno-octulosonyl-lipid IV(A) => KDO2-lipid IVA. 3-Deoxy-D-manno-octulosonyl-lipid IV(A) + CMP-3-deoxy-D-manno-octulosonate <=> KDO2-lipid IVA + CMP (R05074, EC 2.4.99.13). Catalysed by 3-deoxy-D-manno-octulosonic-acid transferase: waaA.
Step 9: KDO2-lipid IVA => Lauroyl-KDO2-lipid IV(A). Dodecanoyl-[acyl-carrier protein] + KDO2-lipid IVA <=> Lauroyl-KDO2-lipid IV(A) + Acyl-carrier protein (R05146, EC 2.3.1.241). Catalysed by Kdo2-lipid IVA lauroyltransferase/acyltransferase: K6R05_11805.
Step 10: Lauroyl-KDO2-lipid IV(A) => KDO2-lipid A. Tetradecanoyl-[acp] + Lauroyl-KDO2-lipid IV(A) <=> KDO2-lipid A + Acyl-carrier protein (R05075, EC 2.3.1.243). Catalysed by lauroyl-Kdo2-lipid IVA myristoyltransferase: lpxM (K6R05_08130).

[Further reactions]
  1-Dephospho-KDO2-lipid A => 1-PEtN-KDO2-lipid A. Phosphatidylethanolamine + 1-Dephospho-KDO2-lipid A <=> Diacylglycerol + 1-PEtN-KDO2-lipid A (R12202, EC 2.7.8.43). Catalysed by lipid A ethanolaminephosphotransferase: eptA (K6R05_07920).
  Undecaprenyl phosphate alpha-L-Ara4N + 2,3,2'3'-Tetrakis(3-hydroxytetradecanoyl)-D-glucosaminyl-1,6-beta-D-glucosamine 1,4'-bisphosphate => Lipid IIA. Undecaprenyl phosphate alpha-L-Ara4N + 2,3,2'3'-Tetrakis(3-hydroxytetradecanoyl)-D-glucosaminyl-1,6-beta-D-glucosamine 1,4'-bisphosphate <=> Lipid IIA + di-trans,poly-cis-Undecaprenyl phosphate (R09773, EC 2.4.2.43). Catalysed by 4-amino-4-deoxy-L-arabinose transferase: arnT (K6R05_19850).
  Lipid IIA => Lipid IIB. Palmitoylphosphatidylcholine + Lipid IIA <=> 2-Acyl-sn-glycero-3-phosphocholine + Lipid IIB (R12206, EC 2.3.1.251). Catalysed by lipid IVA palmitoyltransferase: pagP (K6R05_19000), pagP (K6R05_20625).
  2,3,2'3'-Tetrakis(3-hydroxytetradecanoyl)-D-glucosaminyl-1,6-beta-D-glucosamine 1,4'-bisphosphate => Lipid IVB. Palmitoylphosphatidylcholine + 2,3,2'3'-Tetrakis(3-hydroxytetradecanoyl)-D-glucosaminyl-1,6-beta-D-glucosamine 1,4'-bisphosphate <=> 2-Acyl-sn-glycero-3-phosphocholine + Lipid IVB (R12187, EC 2.3.1.251). Catalysed by lipid IVA palmitoyltransferase: pagP.
  Undecaprenyl phosphate alpha-L-Ara4N + Lipid IVB => Lipid IIB. Undecaprenyl phosphate alpha-L-Ara4N + Lipid IVB <=> Lipid IIB + di-trans,poly-cis-Undecaprenyl phosphate (R12207, EC 2.4.2.43). Catalysed by 4-amino-4-deoxy-L-arabinose transferase: arnT.
  Deacyl-lipid IVA => Deacyl-lipid IVB. Palmitoylphosphatidylcholine + Deacyl-lipid IVA <=> 2-Acyl-sn-glycero-3-phosphocholine + Deacyl-lipid IVB (R12200, EC 2.3.1.251). Catalysed by lipid IVA palmitoyltransferase: pagP.
  KDO2-lipid IVA => (9Z)-Hexadec-9-enoyl-KDO2-lipid IV(A). Hexadecenoyl-[acyl-carrier protein] + KDO2-lipid IVA <=> (9Z)-Hexadec-9-enoyl-KDO2-lipid IV(A) + Acyl-carrier protein (R10906, EC 2.3.1.242). Catalysed by KDO2-lipid IV(A) palmitoleoyltransferase: lpxP (K6R05_00550).
  (9Z)-Hexadec-9-enoyl-KDO2-lipid IV(A) => Palmitoleoyl-myristoyl-KDO2-lipid A. Tetradecanoyl-[acp] + (9Z)-Hexadec-9-enoyl-KDO2-lipid IV(A) <=> Palmitoleoyl-myristoyl-KDO2-lipid A + Acyl-carrier protein (R12197, EC 2.3.1.243). Catalysed by lauroyl-Kdo2-lipid IVA myristoyltransferase: lpxM.
  Undecaprenyl phosphate alpha-L-Ara4N + KDO2-lipid A => alpha-Kdo-(2->4)-alpha-Kdo-(2->6)-[4-P-L-Ara4N]-lipid A. KDO2-lipid A + Undecaprenyl phosphate alpha-L-Ara4N <=> alpha-Kdo-(2->4)-alpha-Kdo-(2->6)-[4-P-L-Ara4N]-lipid A + di-trans,poly-cis-Undecaprenyl phosphate (R09781, EC 2.4.2.43). Catalysed by 4-amino-4-deoxy-L-arabinose transferase: arnT.
  KDO2-lipid A => KDO2-lipid A 1-diphosphate. di-trans,poly-cis-Undecaprenyl diphosphate + KDO2-lipid A <=> di-trans,poly-cis-Undecaprenyl phosphate + KDO2-lipid A 1-diphosphate (R11186, EC 2.7.4.29). Catalysed by Kdo2-lipid A phosphotransferase: K6R05_06330.
  KDO2-lipid A => PEtN-KDO2-lipid A. Phosphatidylethanolamine + KDO2-lipid A <=> 1,2-Diacyl-sn-glycerol + PEtN-KDO2-lipid A (R11204, EC 2.7.8.42). Catalysed by KDO II ethanolaminephosphotransferase: eptB (K6R05_18220).
  KDO2-lipid A => KDO2-lipid A 1-(2-aminoethyl diphosphate). Phosphatidylethanolamine + KDO2-lipid A <=> Diacylglycerol + KDO2-lipid A 1-(2-aminoethyl diphosphate) (R11555, EC 2.7.8.43). Catalysed by lipid A ethanolaminephosphotransferase: eptA.
  KDO2-lipid A 1-(2-aminoethyl diphosphate) => KDO2-lipid A 1,4'-bis(2-aminoethyl diphosphate). Phosphatidylethanolamine + KDO2-lipid A 1-(2-aminoethyl diphosphate) <=> Diacylglycerol + KDO2-lipid A 1,4'-bis(2-aminoethyl diphosphate) (R11557, EC 2.7.8.43). Catalysed by lipid A ethanolaminephosphotransferase: eptA.
  KDO2-lipid A => C16-KDO2-lipid A. Palmitoylphosphatidylcholine + KDO2-lipid A <=> 2-Acyl-sn-glycero-3-phosphocholine + C16-KDO2-lipid A (R12211, EC 2.3.1.251). Catalysed by lipid IVA palmitoyltransferase: pagP.
  Octadecanoyl-[acyl-carrier protein] + H. pylori KDO2-lipid IVA <=> Stearoyl-KDO2-lipid IVA + Acyl-carrier protein (R12193, EC 2.3.1.-). Catalysed by Kdo2-lipid IVA lauroyltransferase/acyltransferase: K6R05_11805.
  3-Deoxy-D-manno-octulosonyl-lipid IV(A) + CMP-3-deoxy-D-manno-octulosonate <=> Di[3-deoxy-D-manno-octulosonyl]-lipid IV(A) + CMP (R06285, EC 2.4.99.13). Catalysed by 3-deoxy-D-manno-octulosonic-acid transferase: waaA.

[Other genes on the map]
  rfaC (K6R05_00655): lipopolysaccharide heptosyltransferase RfaC [K02841; EC 2.4.99.23]
  rfaF (K6R05_00660): ADP-heptose--LPS heptosyltransferase RfaF [K02843; EC 2.4.99.24]
  K6R05_00630: glycosyltransferase family 4 protein [K02844; EC 2.4.1.-]
  K6R05_03635: O-antigen ligase family protein [K02847; EC 2.4.99.26]
  rfaQ (K6R05_00635): putative lipopolysaccharide heptosyltransferase III [K02849; EC 2.4.99.25]
  K6R05_00640: glycosyltransferase [K19354; EC 2.4.1.-]

[Modules complete in this genome]
  KDO2-lipid A biosynthesis, Raetz pathway, LpxL-LpxM type (M00060)
